Clusters of the STRING functional association network
Organism: Arachis hypogaea
Each line gives the genes, then the name.

Ahy_B10g100872, Ahy_B10g101873, Ahy_B10g105505, Ahy_B09g095295, Ahy_B09g099422, Ahy_B08g091512, Ahy_B08g092531, Ahy_B08g094193, Ahy_B06g084328, Ahy_B06g085470, Ahy_B05g076633, Ahy_B04g070314, Ahy_B03g062318, Ahy_B03g064136, Ahy_B03g066263, Ahy_B03g068008, Ahy_B03g068021, Ahy_B03g068742, Ahy_B02g060016, Ahy_A10g047671, Ahy_A10g050361, Ahy_A10g050955, Ahy_A08g037639, Ahy_A08g039179, Ahy_A07g032724, Ahy_A07g034291, Ahy_A06g029291, Ahy_A05g022150, Ahy_A03g011743, Ahy_A03g012591, Ahy_A03g013775, Ahy_A03g015574, Ahy_A03g016185, Ahy_A03g016386, Ahy_A03g016388, Ahy_A03g016397, Ahy_A03g016399 -> Mostly uncharacterized, incl. Flowering-promoting factor 1, and Protein MIZU-KUSSEI 1-like, plant
Ahy_B10g101873, Ahy_B10g105505, Ahy_B09g095295, Ahy_B08g091512, Ahy_B08g092531, Ahy_B06g085470, Ahy_B05g076633, Ahy_B04g070314, Ahy_B03g066263, Ahy_B03g068008, Ahy_A10g047671, Ahy_A10g050361, Ahy_A07g032724, Ahy_A05g022150, Ahy_A03g013775, Ahy_A03g015574, Ahy_A03g016386, Ahy_A03g016388, Ahy_A03g016397, Ahy_A03g016399 -> Mixed, incl. Negative regulation of histone H3-K27 methylation, and Flowering-promoting factor 1
Ahy_B10g101873, Ahy_B09g095295, Ahy_B08g092531, Ahy_B06g085470, Ahy_B05g076633, Ahy_B04g070314, Ahy_B03g066263, Ahy_B03g068008, Ahy_A10g047671, Ahy_A07g032724, Ahy_A05g022150, Ahy_A03g016386, Ahy_A03g016388 -> Mixed, incl. Negative regulation of histone H3-K27 methylation, and Flowering-promoting factor 1
Ahy_B10g101873, Ahy_B06g085470, Ahy_B05g076633, Ahy_B03g066263, Ahy_A10g047671, Ahy_A07g032724, Ahy_A03g016388 -> Mixed, incl. Negative regulation of histone H3-K27 methylation, and Flowering-promoting factor 1
Ahy_B10g100872, Ahy_B09g099422, Ahy_B08g094193, Ahy_B03g062318, Ahy_B03g068021, Ahy_B03g068742, Ahy_B02g060016, Ahy_A10g050955, Ahy_A08g037639, Ahy_A07g034291, Ahy_A06g029291, Ahy_A03g011743, Ahy_A03g016185 -> Mostly uncharacterized, incl. Ricin B-like lectin EULS3-like, and Flowering-promoting factor 1
Ahy_B09g099422, Ahy_A10g050955, Ahy_A08g037639, Ahy_A07g034291, Ahy_A06g029291 -> Mixed, incl. Ricin B-like lectin EULS3-like, and Putative lipid-transfer protein DIR1-like
Ahy_B04g073427, Ahy_A09g045956, Ahy_A09g046218, Ahy_A07g034651, Ahy_A05g021977, Ahy_A04g021425 -> Domain of unknown function DUF630, and Alpha-Amylase Inhibitors (AAI), Lipid Transfer (LT) and Seed Storage (SS) Protein
Ahy_B09g099425, Ahy_B05g079218, Ahy_B03g067281, Ahy_A10g047359, Ahy_A09g041633 -> Mixed, incl. Putative lipid-transfer protein DIR1-like, and Auxin efflux carrier, plant type
A0A444WPU9, Ahy_B10g105810, Ahy_B09g094553, Ahy_B09g096598, Ahy_B09g100006, Ahy_B08g089212, Ahy_B08g094339, Ahy_B06g079891, Ahy_B06g081756, Ahy_B05g074857, Ahy_B05g076069, Ahy_B05g078670, Ahy_B05g078713, Ahy_B04g071898, Ahy_B03g061703, Ahy_B03g062154, Ahy_B03g063193, Ahy_B03g068551, Ahy_B02g058662, Ahy_B02g059840, Ahy_B01g054945, Ahy_A10g048237, Ahy_A09g043990, Ahy_A09g044171, Ahy_A09g044770, Ahy_A09g044929, Ahy_A09g045119, Ahy_A08g037783, Ahy_A07g033857, Ahy_A07g034840, Ahy_A07g036248, Ahy_A07g036659, Ahy_A05g023747, Ahy_A04g017497, Ahy_A04g017967, Ahy_A04g018411, Ahy_A04g018643, Ahy_A03g010489, Ahy_A03g011533, Ahy_A03g011970, Ahy_A03g012032, Ahy_A03g012269, Ahy_A03g015181, Ahy_A03g016327, Ahy_A03g016917, Ahy_A02g005106, Ahy_A02g005497, Ahy_A02g007873, Ahy_A02g009031, Ahy_A01g000079, Ahy_A01g002758 -> Mixed, incl. Putative S-adenosyl-L-methionine-dependent methyltransferase, and ALOG family
Ahy_B09g094553, Ahy_B09g096598, Ahy_B08g089212, Ahy_B06g079891, Ahy_B05g074857, Ahy_B05g076069, Ahy_B05g078670, Ahy_B04g071898, Ahy_B03g062154, Ahy_B03g068551, Ahy_A10g048237, Ahy_A09g043990, Ahy_A09g044770, Ahy_A09g044929, Ahy_A09g045119, Ahy_A07g033857, Ahy_A07g036248, Ahy_A07g036659, Ahy_A05g023747, Ahy_A04g017497, Ahy_A04g017967, Ahy_A04g018411, Ahy_A04g018643, Ahy_A03g010489, Ahy_A03g012269, Ahy_A03g015181, Ahy_A03g016327, Ahy_A03g016917, Ahy_A02g005106, Ahy_A02g005497, Ahy_A02g009031 -> Mostly uncharacterized, incl. Transcription factor, TCP, and SHORT INTERNODES, C-terminal
Ahy_B09g094553, Ahy_B09g096598, Ahy_B06g079891, Ahy_B05g074857, Ahy_B05g078670, Ahy_B04g071898, Ahy_A09g043990, Ahy_A09g044929, Ahy_A07g033857, Ahy_A07g036248, Ahy_A07g036659, Ahy_A04g017497, Ahy_A04g018643, Ahy_A03g010489, Ahy_A03g012269, Ahy_A03g016917, Ahy_A02g005106, Ahy_A02g009031 -> Mostly uncharacterized, incl. ORMDL family, and Transcription factor, TCP
Ahy_B09g096598, Ahy_B05g074857, Ahy_A07g033857, Ahy_A07g036659, Ahy_A04g017497, Ahy_A03g012269 -> Mixed, incl. MACPF domain-containing protein CAD1/NSL1-like, and Methyltransferase domain
Ahy_B10g101329, Ahy_B10g102966, Ahy_B10g103110, Ahy_B10g106203, Ahy_B10g106457, Ahy_B09g099733, Ahy_B08g089139, Ahy_B07g086170, Ahy_B06g083256, Ahy_B05g078868, Ahy_B05g079522, Ahy_B04g069240, Ahy_B03g062171, Ahy_B03g062280, Ahy_B03g063828, Ahy_B03g066093, Ahy_B02g060057, Ahy_B01g052636, Ahy_A01g003036, Ahy_A10g047063, Ahy_A10g048985, Ahy_A10g049418, Ahy_A10g049497, Ahy_A10g050334, Ahy_A10g050740, Ahy_A08g037919, Ahy_A08g039500, Ahy_A08g041035, Ahy_A07g034220, Ahy_A07g036420, Ahy_A06g028187, Ahy_A06g028853, Ahy_A05g024708, Ahy_A03g010504, Ahy_A03g010621, Ahy_A03g012285, Ahy_A03g014494, Ahy_A03g015494, Ahy_A01g004898 -> Plant bZIP transcription factors, and Abscisic acid-activated signaling pathway
Ahy_B09g094553, Ahy_B05g078670, Ahy_B04g071898, Ahy_A07g036248, Ahy_A03g016917 -> Transcription factor, TCP, and SHORT INTERNODES, C-terminal
Ahy_B10g101329, Ahy_B10g106203, Ahy_B10g106457, Ahy_B08g089139, Ahy_B07g086170, Ahy_B05g079522, Ahy_B04g069240, Ahy_B03g062171, Ahy_B03g063828, Ahy_B03g066093, Ahy_A01g003036, Ahy_A10g047063, Ahy_A10g049418, Ahy_A10g049497, Ahy_A08g039500, Ahy_A08g041035, Ahy_A07g036420, Ahy_A06g028187, Ahy_A03g010504, Ahy_A03g010621, Ahy_A03g012285, Ahy_A03g014494 -> Plant bZIP transcription factors, and Serine/Threonine protein kinases, catalytic domain
Ahy_B08g089212, Ahy_B05g076069, Ahy_B03g062154, Ahy_B03g068551, Ahy_A10g048237, Ahy_A09g044770, Ahy_A09g045119, Ahy_A05g023747, Ahy_A04g017967, Ahy_A04g018411, Ahy_A03g015181, Ahy_A03g016327, Ahy_A02g005497 -> Mostly uncharacterized, incl. Ran-interacting Mog1 protein, and SHORT INTERNODES, C-terminal
Ahy_B05g076069, Ahy_B03g068551, Ahy_A04g018411, Ahy_A03g015181, Ahy_A03g016327 -> Mixed, incl. SHORT INTERNODES, C-terminal, and Defense response by callose deposition
Ahy_B10g106457, Ahy_B05g079522, Ahy_B04g069240, Ahy_B03g062171, Ahy_B03g063828, Ahy_B03g066093, Ahy_A01g003036, Ahy_A10g049418, Ahy_A07g036420, Ahy_A06g028187, Ahy_A03g010504, Ahy_A03g012285, Ahy_A03g014494 -> Mixed, incl. Plant bZIP transcription factors, and PPM-type phosphatase, divalent cation binding
Ahy_A10g048237, Ahy_A09g044770, Ahy_A09g045119, Ahy_A05g023747, Ahy_A02g005497 -> Mixed, incl. Ran-interacting Mog1 protein, and Auxin canalisation
A0A444WPU9, Ahy_B10g105810, Ahy_B09g100006, Ahy_B08g094339, Ahy_B06g081756, Ahy_B05g078713, Ahy_B03g061703, Ahy_B03g063193, Ahy_B02g058662, Ahy_B02g059840, Ahy_B01g054945, Ahy_A09g044171, Ahy_A08g037783, Ahy_A07g034840, Ahy_A03g011533, Ahy_A03g011970, Ahy_A03g012032, Ahy_A02g007873, Ahy_A01g000079, Ahy_A01g002758 -> Mixed, incl. Defense response by callose deposition, and Putative S-adenosyl-L-methionine-dependent methyltransferase
A0A444WPU9, Ahy_B09g100006, Ahy_B05g078713, Ahy_B03g061703, Ahy_B03g063193, Ahy_B02g058662, Ahy_B02g059840, Ahy_B01g054945, Ahy_A09g044171, Ahy_A07g034840, Ahy_A03g011533, Ahy_A03g012032, Ahy_A02g007873, Ahy_A01g000079, Ahy_A01g002758 -> Mixed, incl. Defense response by callose deposition, and Plant AUGMIN subunit 7
A0A444WPU9, Ahy_B09g100006, Ahy_B05g078713, Ahy_B03g061703, Ahy_B03g063193, Ahy_B02g058662, Ahy_A07g034840, Ahy_A03g012032, Ahy_A02g007873, Ahy_A01g002758 -> Mixed, incl. Plant AUGMIN subunit 7, and Protein SPIRAL1-like
Ahy_B10g106457, Ahy_B05g079522, Ahy_B04g069240, Ahy_A06g028187, Ahy_A03g014494 -> Mixed, incl. Plant bZIP transcription factors, and PPM-type phosphatase, divalent cation binding
A0A444WPU9, Ahy_B09g100006, Ahy_A03g012032, Ahy_A02g007873, Ahy_A01g002758 -> Mixed, incl. Putative S-adenosyl-L-methionine-dependent methyltransferase, and Multi antimicrobial extrusion protein DinF-like
Ahy_B02g059840, Ahy_B01g054945, Ahy_A09g044171, Ahy_A03g011533, Ahy_A01g000079 -> Mixed, incl. DEAD2, and Rab3GAP catalytic subunit
Ahy_B10g105810, Ahy_B08g094339, Ahy_B06g081756, Ahy_A08g037783, Ahy_A03g011970 -> Mixed, incl. Pyruvate kinase, active site, and Formation of anatomical boundary
Ahy_B09g099039, Ahy_B05g074036, Ahy_B03g062449, Ahy_B03g063515, Ahy_B02g060801, Ahy_A10g050929, Ahy_A07g034947, Ahy_A07g035453, Ahy_A05g024919, Ahy_A01g000218, Ahy_A01g002582 -> Mostly uncharacterized, incl. Ninja family, and SHORT INTERNODES, C-terminal
Ahy_B09g099039, Ahy_B03g063515, Ahy_A07g035453, Ahy_A05g024919, Ahy_A01g002582 -> Mixed, incl. SHORT INTERNODES, C-terminal, and Homeobox-leucine zipper protein, class I, plant
Ahy_B09g095976, Ahy_B02g058627, Ahy_B02g060532, Ahy_A10g047494, Ahy_A10g051268, Ahy_A07g031290, Ahy_A02g005141 -> Mixed, incl. FCS-Like Zinc finger 1/2/3, and Pleckstrin-like, plant
Ahy_B10g106582, Ahy_B06g085863, Ahy_B03g064570, Ahy_A04g018192, Ahy_A03g012442 -> Mixed, incl. Protein of unknown function DUF936, plant, and MACPF domain-containing protein CAD1/NSL1-like
Ahy_B07g088328, Ahy_B06g082650, Ahy_B04g069267, Ahy_B04g072417, Ahy_B03g063248, Ahy_B02g059394, Ahy_B02g059390, Ahy_A04g021386, Ahy_A02g006827, Ahy_A02g009126 -> Mixed, incl. Histone-lysine N-methyltransferase EZH1/2-like, and MACPF domain-containing protein CAD1/NSL1-like
Ahy_B07g088328, Ahy_B04g069267, Ahy_B04g072417, Ahy_B03g063248, Ahy_B02g059394 -> Mixed, incl. Cystatin, and Rab3GAP catalytic subunit
Ahy_B06g082650, Ahy_B02g059390, Ahy_A04g021386, Ahy_A02g006827, Ahy_A02g009126 -> Mixed, incl. Histone-lysine N-methyltransferase EZH1/2-like, and Zinc finger, lateral root primordium type 1
Ahy_A08g038162, Ahy_A08g040979, Ahy_A06g026904, Ahy_A06g028576, Ahy_A01g003494 -> Mixed, incl. Villin headpiece domain, and Methyltransferase domain
Ahy_B08g089031, Ahy_B05g076338, Ahy_B04g071848, Ahy_B03g065093, Ahy_A01g000373 -> Mixed, incl. Defense response by callose deposition, and Putative S-adenosyl-L-methionine-dependent methyltransferase
Ahy_B10g106273, Ahy_B05g074042, Ahy_B04g072146, Ahy_B03g063949, Ahy_A03g011531, Ahy_A02g007088 -> Mixed, incl. SHORT INTERNODES, C-terminal, and Defense response by callose deposition
Ahy_B04g070700, Ahy_B02g058025, Ahy_A09g041482, Ahy_A09g044267, Ahy_A05g022022 -> Putative S-adenosyl-L-methionine-dependent methyltransferase, and ALOG family
Ahy_B07g088882, Ahy_B03g063803, Ahy_B03g066694, Ahy_B03g068058, Ahy_B03g068524, Ahy_B02g057209, Ahy_B02g061131, Ahy_B01g053374, Ahy_A07g036117, Ahy_A05g024333, Ahy_A02g005580, Ahy_A01g003983, Ahy_A01g004344 -> Mostly uncharacterized, incl. Transport of virus in host, cell to cell, and Root cap development
Ahy_B07g088882, Ahy_B03g068524, Ahy_B01g053374, Ahy_A02g005580, Ahy_A01g003983 -> Mixed, incl. Transport of virus in host, cell to cell, and AT-hook motif nuclear-localized protein
Ahy_B03g063803, Ahy_B03g066694, Ahy_B03g068058, Ahy_B02g061131, Ahy_A05g024333 -> Mixed, incl. SHORT INTERNODES, C-terminal, and MACPF domain-containing protein CAD1/NSL1-like
